Wybutosine-tRNA(Phe) biosynthesis in Penicillium oxalicum 114-2

Class: tRNA modification. Proteins placed by automatic annotation (unreviewed entries).

Member: tRNA 4-demethylwyosine synthase (AdoMet-dependent) (EC 4.1.3.44). Genes: PDE_07952 (S7ZW50)
  N(1)-methylguanosine(37) in tRNA(Phe) + pyruvate + S-adenosyl-L-methionine = 4-demethylwyosine(37) in tRNA(Phe) + 5'-deoxyadenosine + L-methionine + CO2 + H2O [RHEA:36347]
